A KEGG organism pathway
Organism: Parvularcula bermudensis (Prokaryotes > Bacteria > Alphaproteobacteria > Parvularcula)
The steps and any description are KEGG's general ones. This genome's genes are matched to them by orthology.
Only part of this genome's gene assignments is listed here.

[Reactions]
Cyclohexane-1-carboxylate => trans-4-Hydroxycyclohexanecarboxylate. Cyclohexane-1-carboxylate + 2 Reduced ferredoxin + Oxygen + 2 H+ <=> trans-4-Hydroxycyclohexanecarboxylate + 2 Oxidized ferredoxin + H2O (R13327, EC 1.14.15.40). Catalysed by 3-phenylpropionate/trans-cinnamate dioxygenase ferredoxin reductase component: PB2503_11479.
3-Oxoadipyl-CoA => Succinyl-CoA + Acetyl-CoA. Succinyl-CoA + Acetyl-CoA <=> CoA + 3-Oxoadipyl-CoA (R00829, EC 2.3.1.16). Catalysed by acetyl-CoA acyltransferase: PB2503_02042.
3-Hydroxypimeloyl-CoA => 3-Oxopimeloyl-CoA. 3-Hydroxypimeloyl-CoA + NAD+ <=> 3-Oxopimeloyl-CoA + NADH + H+ (R05305, EC 1.1.1.35). Catalysed by 3-hydroxyacyl-CoA dehydrogenase / enoyl-CoA hydratase / 3-hydroxybutyryl-CoA epimerase: PB2503_07067.
3-Oxopimeloyl-CoA => Glutaryl-CoA. 3-Oxopimeloyl-CoA + CoA <=> Glutaryl-CoA + Acetyl-CoA (R05586, EC 2.3.1.16). Catalysed by acetyl-CoA acyltransferase: PB2503_02042.
Crotonoyl-CoA => (S)-3-Hydroxybutanoyl-CoA. (S)-3-Hydroxybutanoyl-CoA <=> Crotonoyl-CoA + H2O (R03026, EC 4.2.1.17). Catalysed by 3-hydroxyacyl-CoA dehydrogenase / enoyl-CoA hydratase / 3-hydroxybutyryl-CoA epimerase: PB2503_07067.
(S)-3-Hydroxybutanoyl-CoA => Acetoacetyl-CoA. (S)-3-Hydroxybutanoyl-CoA + NADP+ <=> Acetoacetyl-CoA + NADPH + H+ (R01976, EC 1.1.1.157). Catalysed by 3-hydroxybutyryl-CoA dehydrogenase: PB2503_05247.
Acetoacetyl-CoA => Acetyl-CoA. 2 Acetyl-CoA <=> CoA + Acetoacetyl-CoA (R00238, EC 2.3.1.16, 2.3.1.9). Catalysed by acetyl-CoA C-acetyltransferase: PB2503_01572, PB2503_02042, PB2503_07062.

The pathway described above: Benzoate degradation - Parvularcula bermudensis
KEGG pathway pbr00362
Class: Metabolism > Xenobiotics biodegradation and metabolism
